A KEGG organism pathway
Organism: Bacillaceae bacterium IKA-2 (Prokaryotes > Bacteria > Bacilli > unclassified Bacillaceae)
The steps and any description are KEGG's general ones. This genome's genes are matched to them by orthology.
Only part of this genome's gene assignments is listed here.

## Reaction sequence 1
Step 1: 3-Phospho-D-glycerate <=> 3-Phosphonooxypyruvate. 3-Phospho-D-glycerate + NAD+ <=> 3-Phosphonooxypyruvate + NADH + H+ (R01513, EC 1.1.1.95). Catalysed by D-3-phosphoglycerate dehydrogenase / 2-oxoglutarate reductase: serA (RJD24_06015), RJD24_07730, RJD24_17795.
Step 2: 3-Phosphonooxypyruvate <=> O-Phospho-L-serine. O-Phospho-L-serine + 2-Oxoglutarate <=> 3-Phosphonooxypyruvate + L-Glutamate (R04173, EC 2.6.1.52). Catalysed by phosphoserine aminotransferase: serC (RJD24_03660).
Step 3: O-Phospho-L-serine => L-Serine. O-Phospho-L-serine + H2O <=> L-Serine + Orthophosphate (R00582, EC 3.1.3.3). Catalysed by phosphoserine phosphatase: RJD24_05990.

## Reaction sequence 2
Step 1: Choline => Betaine aldehyde. Choline + Acceptor <=> Betaine aldehyde + Reduced acceptor (R01025, EC 1.1.99.1). Catalysed by choline dehydrogenase: betA (RJD24_21325).
Step 2: Betaine aldehyde => Betaine. Betaine aldehyde + NAD+ + H2O <=> Betaine + NADH + 2 H+ (R02565, EC 1.2.1.8). Catalysed by betaine-aldehyde dehydrogenase: betB (RJD24_21310). Alternatively: Betaine aldehyde + NADP+ + H2O <=> Betaine + NADPH + 2 H+ (R02566, EC 1.2.1.8). Catalysed by betaine-aldehyde dehydrogenase: betB.

## Reaction sequence 3
Step 1: Glycine + Lipoylprotein <=> [Protein]-S8-aminomethyldihydrolipoyllysine + CO2 (R03425, EC 1.4.4.2). Catalysed by glycine cleavage system P protein (glycine dehydrogenase) subunit 1: gcvPA (RJD24_04935).
Step 2: [Protein]-S8-aminomethyldihydrolipoyllysine + Tetrahydrofolate <=> Dihydrolipoylprotein + 5,10-Methylenetetrahydrofolate + Ammonia (R04125, EC 2.1.2.10). Catalysed by glycine cleavage system T protein (aminomethyltransferase): gcvT (RJD24_04930).
Step 3: Dihydrolipoylprotein => Lipoylprotein. Dihydrolipoylprotein + NAD+ <=> Lipoylprotein + NADH + H+ (R03815, EC 1.8.1.4). Catalysed by dihydrolipoyl dehydrogenase: lpdA (RJD24_05205), lpdA (RJD24_14260).
Step 4: From the substrate of step 2: Glycine + Tetrahydrofolate => Ammonia + 5,10-Methylenetetrahydrofolate. Glycine + Tetrahydrofolate + NAD+ <=> 5,10-Methylenetetrahydrofolate + Ammonia + CO2 + NADH + H+ (R01221, EC 1.4.1.27). Catalysed by glycine cleavage system P protein (glycine dehydrogenase) subunit 1: gcvPA; dihydrolipoyl dehydrogenase: lpdA; glycine cleavage system T protein (aminomethyltransferase): gcvT; glycine cleavage system H protein: gcvH (RJD24_18915).

## Further reactions
  L-Aspartate 4-semialdehyde => L-2,4-Diaminobutanoate. L-Glutamate + L-Aspartate 4-semialdehyde <=> 2-Oxoglutarate + L-2,4-Diaminobutanoate (R06977, EC 2.6.1.76). Catalysed by diaminobutyrate-2-oxoglutarate transaminase: ectB (RJD24_20470).
  L-2,4-Diaminobutanoate => N(gamma)-Acetyldiaminobutyrate. L-2,4-Diaminobutanoate + Acetyl-CoA <=> N(gamma)-Acetyldiaminobutyrate + CoA (R06978, EC 2.3.1.178). Catalysed by L-2,4-diaminobutyric acid acetyltransferase: ectA (RJD24_20465).
  L-Homoserine => O-Phospho-L-homoserine. ATP + L-Homoserine <=> ADP + O-Phospho-L-homoserine (R01771, EC 2.7.1.39). Catalysed by homoserine kinase: thrB (RJD24_18315).
  O-Phospho-L-homoserine => L-Threonine. O-Phospho-L-homoserine + H2O <=> L-Threonine + Orthophosphate (R01466, EC 4.2.3.1). Catalysed by threonine synthase: thrC (RJD24_18320).
  Glycine <=> L-Serine. 5,10-Methylenetetrahydrofolate + Glycine + H2O <=> Tetrahydrofolate + L-Serine (R00945, EC 2.1.2.1). Catalysed by glycine hydroxymethyltransferase: glyA (RJD24_02120).
  L-Serine => Pyruvate. L-Serine <=> Pyruvate + Ammonia (R00220, EC 4.3.1.19). Catalysed by threonine dehydratase: ilvA (RJD24_11825).
  L-Threonine <=> Glycine. L-Threonine <=> Glycine + Acetaldehyde (R00751, EC 4.1.2.48). Catalysed by threonine aldolase: ltaE (RJD24_17020).
  Glycine <=> L-Allothreonine. L-Allothreonine <=> Glycine + Acetaldehyde (R06171, EC 4.1.2.48). Catalysed by threonine aldolase: ltaE.
  L-Threonine => 2-Oxobutanoate. L-Threonine <=> 2-Oxobutanoate + Ammonia (R00996, EC 4.3.1.19). Catalysed by threonine dehydratase: ilvA.
  L-Threonine => L-2-Amino-3-oxobutanoic acid. L-Threonine + NAD+ <=> L-2-Amino-3-oxobutanoic acid + NADH + H+ (R01465, EC 1.1.1.103). Catalysed by threonine 3-dehydrogenase: tdh (RJD24_12990).
  L-Serine => Phosphatidylserine. CDP-diacylglycerol + L-Serine <=> CMP + Phosphatidylserine (R01800, EC 2.7.8.8). Catalysed by CDP-diacylglycerol---serine O-phosphatidyltransferase: pssA (RJD24_07195).
  L-Serine => L-Tryptophan. L-Serine + Indoleglycerol phosphate <=> L-Tryptophan + D-Glyceraldehyde 3-phosphate + H2O (R02722, EC 4.2.1.20). Catalysed by tryptophan synthase alpha chain: trpA (RJD24_06310).
  2-Phospho-D-glycerate <=> 3-Phospho-D-glycerate (R01518, EC 5.4.2.12). Catalysed by 2,3-bisphosphoglycerate-independent phosphoglycerate mutase: gpmI (RJD24_19195).

The pathway described above: Glycine, serine and threonine metabolism - Bacillaceae bacterium IKA-2
KEGG pathway bbam00260
Class: Metabolism > Amino acid metabolism

## Modules complete in this genome
  Serine biosynthesis, glycerate-3P => serine (M00020)
  Ectoine biosynthesis, aspartate => ectoine (M00033)
  Betaine biosynthesis, choline => betaine (M00555)
